Predicted complex CHD7-SBNO1-UTP25-ZNF653
Organism: Homo sapiens
Complex Portal accession: CPX-13372

Components:
1. SBNO1 (Protein strawberry notch homolog 1, UniProt A3KN83)
2. UTP25 (U3 small nucleolar RNA-associated protein 25 homolog, UniProt Q68CQ4)
3. ZNF653 (Zinc finger protein 653, UniProt Q96CK0)
4. CHD7 (ATP-dependent chromatin remodeler CHD7, UniProt Q9P2D1)

hu.MAP: huMAP3_15137.1
Evidence: machine learning method evidence used in automatic assertion (ECO:0008004)